# CUBN
Organism: Sus scrofa
Protein name: Cubilin

Ligands in cell-cell communication lists:
1. APOA1 (Apolipoprotein A-I): listed by ConnectomeDB2025; inferred from the human pair; PMID 10371504
2. CBLIF: listed by ConnectomeDB2025; inferred from the human pair; PMID 9572993
3. SCGB1A1: listed by ConnectomeDB2025; inferred from the human pair; PMID 11278724